Cysteine and methionine metabolism - Pseudomonas shahriarae
KEGG pathway pshh00270
Organism: Pseudomonas shahriarae (Prokaryotes > Bacteria > other Gammaproteobacteria > Pseudomonas)
Projected from a reference pathway through KEGG orthologs, so not all of it need apply to this organism.
Class: Metabolism > Amino acid metabolism

[Methionine degradation (module M00035, complete in this genome)]
Step 1: L-Methionine => S-Adenosyl-L-methionine. Orthophosphate + Diphosphate + S-Adenosyl-L-methionine <=> ATP + L-Methionine + H2O (R00177, EC 2.5.1.6). Catalysed by S-adenosylmethionine synthetase: metK (HU773_026090).
Step 2: S-Adenosyl-L-methionine => S-Adenosyl-L-homocysteine. S-Adenosyl-L-methionine + DNA cytosine <=> S-Adenosyl-L-homocysteine + 5-Methylcytosine in DNA (R04858, EC 2.1.1.37). Catalysed by DNA (cytosine-5)-methyltransferase 1: HU773_009425, HU773_018785, HU773_020925.
Step 3: S-Adenosyl-L-homocysteine => L-Homocysteine. S-Adenosyl-L-homocysteine + H2O <=> Adenosine + L-Homocysteine (R00192, EC 3.13.2.1). Catalysed by adenosylhomocysteinase: ahcY (HU773_026150).
Step 4: L-Serine + L-Homocysteine => L-Cystathionine. L-Serine + L-Homocysteine <=> L-Cystathionine + H2O (R01290, EC 4.2.1.22). Catalysed by cystathionine beta-synthase: HU773_011285.

[Cysteine biosynthesis, serine => cysteine (module M00021, complete in this genome)]
Step 1: L-Serine <=> O-Acetyl-L-serine. L-Serine + Acetyl-CoA <=> O-Acetyl-L-serine + CoA (R00586, EC 2.3.1.30). Catalysed by serine O-acetyltransferase: HU773_002000, cysE (HU773_006060), HU773_020095.
Step 2: O-Acetyl-L-serine + Hydrogen sulfide => L-Cysteine. O-Acetyl-L-serine + Hydrogen sulfide <=> L-Cysteine + Acetate (R00897, EC 2.5.1.47). Catalysed by cysteine synthase: HU773_020090.

[Methionine biosynthesis, aspartate => homoserine => methionine (module M00017, partly present)]
Step 1: L-Aspartate => 4-Phospho-L-aspartate. ATP + L-Aspartate <=> ADP + 4-Phospho-L-aspartate (R00480, EC 2.7.2.4). Catalysed by aspartate kinase: HU773_020815.
Step 2: 4-Phospho-L-aspartate => L-Aspartate 4-semialdehyde. L-Aspartate 4-semialdehyde + Orthophosphate + NADP+ <=> 4-Phospho-L-aspartate + NADPH + H+ (R02291, EC 1.2.1.11). Catalysed by aspartate-semialdehyde dehydrogenase: asd (HU773_018450).
Step 3: L-Aspartate 4-semialdehyde <=> L-Homoserine. L-Homoserine + NAD+ <=> L-Aspartate 4-semialdehyde + NADH + H+ (R01773, EC 1.1.1.3). Catalysed by homoserine dehydrogenase: HU773_006375. Alternatively: L-Homoserine + NADP+ <=> L-Aspartate 4-semialdehyde + NADPH + H+ (R01775, EC 1.1.1.3). Catalysed by homoserine dehydrogenase: HU773_006375.
Step 4: L-Homoserine <=> O-Succinyl-L-homoserine. Succinyl-CoA + L-Homoserine <=> CoA + O-Succinyl-L-homoserine (R01777, EC 2.3.1.46). Catalysed by homoserine O-acetyltransferase/O-succinyltransferase: HU773_026370.
Step 5: O-Succinyl-L-homoserine => L-Cystathionine. Reaction R03260. No gene is listed for this step.
Step 6: From the product of step 3: L-Homoserine => O-Phospho-L-homoserine. Reaction R01771. No gene is listed for this step.
Step 7: O-Phospho-L-homoserine => L-Cystathionine. Reaction R13363. No gene is listed for this step.
Step 8: L-Cystathionine => L-Homocysteine. L-Cystathionine + H2O <=> L-Homocysteine + Ammonia + Pyruvate (R01286, EC 4.4.1.13). Catalysed by cysteine-S-conjugate beta-lyase: HU773_015065.
Step 9: L-Homocysteine => L-Methionine. 5-Methyltetrahydrofolate + L-Homocysteine <=> Tetrahydrofolate + L-Methionine (R00946, EC 2.1.1.13). Catalysed by 5-methyltetrahydrofolate--homocysteine methyltransferase: metH (HU773_014770). Alternatively: 5-Methyltetrahydropteroyltri-L-glutamate + L-Homocysteine <=> Tetrahydropteroyltri-L-glutamate + L-Methionine (R04405, EC 2.1.1.14). Catalysed by 5-methyltetrahydropteroyltriglutamate--homocysteine methyltransferase: metE (HU773_011615).

[Further reactions]
5'-Methylthioadenosine => S-Methyl-5-thio-D-ribose 1-phosphate. 5'-Methylthioadenosine + Orthophosphate <=> Adenine + S-Methyl-5-thio-D-ribose 1-phosphate (R01402, EC 2.4.2.28). Catalysed by purine-nucleoside/S-methyl-5'-thioadenosine phosphorylase / adenosine deaminase: pgeF (HU773_023935).
S-Methyl-5-thio-D-ribose 1-phosphate <=> S-Methyl-5-thio-D-ribulose 1-phosphate (R04420, EC 5.3.1.23). Catalysed by methylthioribose-1-phosphate isomerase: mtnA (HU773_009870).
1,2-Dihydroxy-5-(methylthio)pent-1-en-3-one => 4-Methylthio-2-oxobutanoic acid. 1,2-Dihydroxy-5-(methylthio)pent-1-en-3-one + Oxygen <=> 4-Methylthio-2-oxobutanoic acid + Formate (R07364, EC 1.13.11.54). Catalysed by 1,2-dihydroxy-3-keto-5-methylthiopentene dioxygenase: HU773_009700.
4-Methylthio-2-oxobutanoic acid => L-Methionine. 4-Methylthio-2-oxobutanoic acid + L-Glutamate <=> L-Methionine + 2-Oxoglutarate (R07396, EC 2.6.1.57). Catalysed by aromatic-amino-acid transaminase: HU773_018555.
L-Methionine => Methanethiol. L-Methionine + H2O <=> Methanethiol + Ammonia + 2-Oxobutanoate (R00654, EC 4.4.1.11). Catalysed by methionine-gamma-lyase: HU773_017810.
Methanethiol => L-Methionine. O-Acetyl-L-homoserine + Methanethiol <=> L-Methionine + Acetate (R00651, EC 2.5.1.49). Catalysed by O-acetylhomoserine (thiol)-lyase: HU773_002985.
5'-Methylthioadenosine => 5'-S-Methyl-5'-thioinosine. 5'-Methylthioadenosine + H2O <=> 5'-S-Methyl-5'-thioinosine + Ammonia (R09660, EC 3.5.4.31). Catalysed by 5-methylthioadenosine/S-adenosylhomocysteine deaminase: HU773_009865.
S-Adenosyl-L-methionine => N-Acyl-L-homoserine lactone + 5'-Methylthioadenosine. Acyl-[acyl-carrier protein] + S-Adenosyl-L-methionine <=> Acyl-carrier protein + 5'-Methylthioadenosine + N-Acyl-L-homoserine lactone (R08940, EC 2.3.1.184). Catalysed by acyl homoserine lactone synthase: HU773_011965.
1,2-Dihydroxy-5-(methylthio)pent-1-en-3-one => 3-(Methylthio)propanoate. 1,2-Dihydroxy-5-(methylthio)pent-1-en-3-one + Oxygen <=> 3-(Methylthio)propanoate + Formate + CO (R07363, EC 1.13.11.53). Catalysed by 1,2-dihydroxy-3-keto-5-methylthiopentene dioxygenase: HU773_009700.
S-Inosyl-L-homocysteine => S-Adenosyl-L-homocysteine. S-Adenosyl-L-homocysteine + H2O <=> S-Inosyl-L-homocysteine + Ammonia (R00193, EC 3.5.4.28). Catalysed by 5-methylthioadenosine/S-adenosylhomocysteine deaminase: HU773_009865.
L-Homoserine => O-Acetyl-L-homoserine. Acetyl-CoA + L-Homoserine <=> CoA + O-Acetyl-L-homoserine (R01776, EC 2.3.1.31). Catalysed by homoserine O-acetyltransferase/O-succinyltransferase: HU773_026370.
O-Acetyl-L-homoserine => L-Homocysteine. O-Acetyl-L-homoserine + Hydrogen sulfide <=> L-Homocysteine + Acetate (R01287, EC 2.5.1.49). Catalysed by O-acetylhomoserine (thiol)-lyase: HU773_002985.
O-Acetyl-L-homoserine => L-Homocysteine. O-Acetyl-L-homoserine + Thiosulfate + Thioredoxin + H+ <=> L-Homocysteine + Sulfite + Thioredoxin disulfide + Acetate (R02026). Catalysed by O-acetylhomoserine (thiol)-lyase: HU773_002985.
2-Oxobutanoate <=> (S)-2-Aminobutanoate. (S)-2-Aminobutanoate + 2-Oxoglutarate <=> 2-Oxobutanoate + L-Glutamate (R10991, EC 2.6.1.42). Catalysed by branched-chain amino acid aminotransferase: HU773_017080.
(S)-2-Aminobutanoate => gamma-L-Glutamyl-L-2-aminobutyrate. ATP + L-Glutamate + (S)-2-Aminobutanoate <=> ADP + Orthophosphate + gamma-L-Glutamyl-L-2-aminobutyrate (R10993, EC 6.3.2.2). Catalysed by glutamate---cysteine ligase: gshA (HU773_002030).
O-Succinyl-L-homoserine => L-Homocysteine. O-Succinyl-L-homoserine + Hydrogen sulfide <=> L-Homocysteine + Succinate (R01288, EC 2.5.1.-). Catalysed by O-succinylhomoserine sulfhydrylase: HU773_018400.
L-Cysteine <=> Pyruvate. L-Cysteine + H2O <=> Hydrogen sulfide + Pyruvate + Ammonia (R00782, EC 4.4.1.13, 4.4.1.28). Catalysed by cysteine-S-conjugate beta-lyase: HU773_015065; L-cysteine desulfidase: HU773_006985.
3-Sulfino-L-alanine => 3-Sulfinylpyruvate. 3-Sulfino-L-alanine + 2-Oxoglutarate <=> 3-Sulfinylpyruvate + L-Glutamate (R02619, EC 2.6.1.1). Catalysed by aspartate aminotransferase: HU773_008270.
Mercaptopyruvate => Pyruvate. Mercaptopyruvate + Thioredoxin <=> Hydrogen sulfide + Pyruvate + Thioredoxin disulfide (R03105, EC 2.8.1.2). Catalysed by thiosulfate/3-mercaptopyruvate sulfurtransferase: HU773_003230, HU773_026465.
L-Cysteine <=> Mercaptopyruvate. L-Cysteine + 2-Oxoglutarate <=> Mercaptopyruvate + Glutamate (R00896, EC 2.6.1.1). Catalysed by aspartate aminotransferase: HU773_008270.
L-Cysteate <=> 3-Sulfopyruvate. L-Cysteate + 2-Oxoglutarate <=> 3-Sulfopyruvate + L-Glutamate (R02433, EC 2.6.1.1). Catalysed by aspartate aminotransferase: HU773_008270.
L-Cysteine <=> D-Cysteine (R00903, EC 5.1.1.10). Catalysed by amino-acid racemase: HU773_013030; amino-acid racemase: alr (HU773_026040).
D-Cysteine => Pyruvate. D-Cysteine + H2O <=> Hydrogen sulfide + Ammonia + Pyruvate (R01874, EC 4.4.1.15). Catalysed by D-cysteine desulfhydrase: HU773_001995.
L-Cystine => Thiocysteine. L-Cystine + H2O <=> Pyruvate + Ammonia + Thiocysteine (R02408, EC 4.4.1.13). Catalysed by cysteine-S-conjugate beta-lyase: HU773_015065.
L-Serine => Dehydroalanine. L-Serine <=> Dehydroalanine + H2O (R00590, EC 4.3.1.17). Catalysed by L-serine dehydratase: HU773_005640, HU773_021455, HU773_025930.
O-Phospho-L-serine <=> 3-Phosphonooxypyruvate. O-Phospho-L-serine + 2-Oxoglutarate <=> 3-Phosphonooxypyruvate + L-Glutamate (R04173, EC 2.6.1.52). Catalysed by phosphoserine aminotransferase: serC (HU773_009885).
3-Phosphonooxypyruvate <=> 3-Phospho-D-glycerate. 3-Phospho-D-glycerate + NAD+ <=> 3-Phosphonooxypyruvate + NADH + H+ (R01513, EC 1.1.1.95). Catalysed by D-3-phosphoglycerate dehydrogenase / 2-oxoglutarate reductase: serA (HU773_026670).
O-Phospho-L-serine => L-Cysteine. O-Phospho-L-serine + Hydrogen sulfide <=> L-Cysteine + Orthophosphate (R07274, EC 2.5.1.47). Catalysed by cysteine synthase: HU773_020090.
O-Acetyl-L-serine => S-Sulfo-L-cysteine. O-Acetyl-L-serine + Thiosulfate <=> S-Sulfo-L-cysteine + Acetate (R03132, EC 2.5.1.144). Catalysed by S-sulfo-L-cysteine synthase (O-acetyl-L-serine-dependent): cysM (HU773_008050).
L-Methionine S-oxide => L-Methionine. L-Methionine + Thioredoxin disulfide + H2O <=> L-Methionine S-oxide + Thioredoxin (R02025, EC 1.8.4.14). Catalysed by L-methionine (R)-S-oxide reductase: HU773_010305.

[Other genes on the map]
cysK (HU773_007830): cysteine synthase

[Modules complete in this genome]
Cysteine biosynthesis, serine => cysteine (M00021)
Methionine degradation (M00035)
